Organism: Desulfovibrio legallii. Proteins placed by automatic annotation (unreviewed entries).

Sub-pathway: ADP-L-glycero-beta-D-manno-heptose from D-glycero-beta-D-manno-heptose 7-phosphate
Step 1 of 4: D-glycero-beta-D-manno-heptose-7-phosphate kinase (EC 2.7.1.167); D-glycero-beta-D-manno-heptose 1-phosphate adenylyltransferase (EC 2.7.7.70). Genes: hldE (SAMN05192586_102121, A0A1G7IYK2)
  D-glycero-beta-D-manno-heptose 7-phosphate + ATP = D-glycero-beta-D-manno-heptose 1,7-bisphosphate + ADP + H(+) [RHEA:27473]
  D-glycero-beta-D-manno-heptose 1-phosphate + ATP + H(+) = ADP-D-glycero-beta-D-manno-heptose + diphosphate [RHEA:27465]
Step 3 of 4: D-glycero-beta-D-manno-heptose 1-phosphate adenylyltransferase (EC 2.7.7.70); D-glycero-beta-D-manno-heptose-7-phosphate kinase (EC 2.7.1.167). Genes: rfaE2 (EB812_05665, A0A6H3F636)
  D-glycero-beta-D-manno-heptose 1-phosphate + ATP + H(+) = ADP-D-glycero-beta-D-manno-heptose + diphosphate [RHEA:27465]
  D-glycero-beta-D-manno-heptose 7-phosphate + ATP = D-glycero-beta-D-manno-heptose 1,7-bisphosphate + ADP + H(+) [RHEA:27473]
Step 4 of 4: ADP-glyceromanno-heptose 6-epimerase (EC 5.1.3.20). Genes: hldD (SAMN05192586_10466, A0A1G7KDX6), rfaD (EB812_06865, A0A6H3FAH9)
  ADP-D-glycero-beta-D-manno-heptose = ADP-L-glycero-beta-D-manno-heptose [RHEA:17577]

Pathway: ADP-L-glycero-beta-D-manno-heptose biosynthesis (nucleotide-sugar biosynthesis) in Desulfovibrio legallii.
